A KEGG organism pathway
Organism: Brevundimonas albigilva (Prokaryotes > Bacteria > Alphaproteobacteria > Brevundimonas)
Derived from the reference map by orthology, which does not show that the pathway is active here.

Genes:
  nth (M8231_15990): endonuclease III [K10773; EC 3.2.2.-, 4.2.99.18]
  mutY (M8231_11285): A/G-specific adenine glycosylase [K03575; EC 3.2.2.31]
  mutM (M8231_15700): bifunctional DNA-formamidopyrimidine glycosylase/DNA-(apurinic or apyrimidinic site) lyase [K10563; EC 3.2.2.23, 4.2.99.18]
  M8231_13145: DNA-3-methyladenine glycosylase [K01247; EC 3.2.2.21]
  M8231_10335: helix-turn-helix domain-containing protein [K13529; EC 3.2.2.21]
  M8231_10180: DNA-3-methyladenine glycosylase I [K01246; EC 3.2.2.20]
  M8231_03815: UdgX family uracil-DNA binding protein [K21929; EC 3.2.2.27]
  M8231_07635: uracil-DNA glycosylase [K21929; EC 3.2.2.27]
  M8231_12160: uracil-DNA glycosylase [K21929; EC 3.2.2.27]
  xth (M8231_02425): exodeoxyribonuclease III [K01142; EC 3.1.11.2]
  M8231_15185: exodeoxyribonuclease III [K01142; EC 3.1.11.2]
  polA (M8231_00225): DNA polymerase I [K02335; EC 2.7.7.7]
  recJ (M8231_07190): single-stranded-DNA-specific exonuclease RecJ [K07462; EC 3.1.-.-]
  ligA (M8231_05400): NAD-dependent DNA ligase LigA [K01972; EC 6.5.1.2]

The pathway described above: Base excision repair - Brevundimonas albigilva
KEGG pathway balb03410
Class: Genetic Information Processing > Replication and repair
